# Vesicle trafficking > endocytic trafficking > ESCRT-mediated sorting > ESCRT-III complex > component VPS24

Organism: Digitaria exilis
Source: MapMan bin assignment (PLAZA 5.0)

Genes assigned to this bin (3):
- Dexi2B01G0014270
- Dexi2B01G0025160
- Dexi2A01G0026530

Identifier: 22.4.1.3.4
Parent bin: Vesicle trafficking > endocytic trafficking > ESCRT-mediated sorting > ESCRT-III complex
